Organism: Malus domestica
Source: MapMan bin assignment (PLAZA 5.0)

Membrane V0 subcomplex (23):
MD00G1085500, MD02G1134600, MD03G1109800, MD03G1169800, MD03G1192100, MD05G1055000, MD05G1357400, MD08G1017400, MD08G1021400, MD08G1141700, MD08G1161900, MD09G1048000, MD10G1062400, MD10G1066800, MD10G1331400, MD11G1122900, MD11G1208300, MD15G1016300, MD15G1118200, MD15G1247900, MD15G1310200, MD15G1347200, MD17G1048200

Peripheral V1 subcomplex (21):
MD01G1238200, MD01G1238500, MD04G1098400, MD04G1177000, MD04G1224300, MD05G1124700, MD06G1099600, MD07G1310400, MD08G1220000, MD09G1004500, MD09G1156500, MD09G1165200, MD10G1127400, MD12G1119300, MD12G1192200, MD12G1241000, MD14G1119200, MD15G1410200, MD17G1008500, MD17G1143000, MD17G1162700

Assembly factor (2):
MD05G1247100 MD10G1227700

MapMan bin: Solute transport > primary active transport > V-type ATPase complex
Identifier: 24.1.1
Parent bin: Solute transport > primary active transport
Child terms with annotated genes: Solute transport > primary active transport > V-type ATPase complex > membrane V0 subcomplex (23); Solute transport > primary active transport > V-type ATPase complex > peripheral V1 subcomplex (21); Solute transport > primary active transport > V-type ATPase complex > assembly factor (VMA21) (2)
